One subsystem of EMBL GEMs Aerococcus urinaehominis CCUG42038B, a genome-scale metabolic model of Aerococcus urinaehominis CCUG42038B: 11 reactions.
The model file names no subsystems; reactions are grouped by the subsystem or pathway that their identifiers have in BiGG, VMH, KEGG or MetaCyc, so a group may be only a fragment of its pathway.

reaction | equation | compartment | EC | gene rule | PMID
Ketogluconate transport via diffusion  extracellular to periplasm | 2-Dehydro-D-gluconate [extracellular space] <=> 2-Dehydro-D-gluconate [periplasm] | several | - | - | -
3OXOADPt LPAREN ex RPAREN | 3-Oxoadipate [extracellular space] <=> 3-Oxoadipate [periplasm] | several | - | - | -
4-hydroxybenzaldehyde transport via diffusion (extracellular to periplasm) | 4-Hydroxybenzaldehyde [extracellular space] <=> 4-Hydroxybenzaldehyde [periplasm] | several | - | - | -
Adenosine transport via diffusion (extracellular to periplasm) | Adenosine [extracellular space] <=> Adenosine [periplasm] | several | - | - | -
Butanol transport via diffusion (extracellular to periplasm) | Butanol [extracellular space] <=> Butanol [periplasm] | several | - | - | -
Benzaldehyde transport via diffusion (Extra-organism to periplasm) | Benzaldehyde [periplasm] <=> Benzaldehyde [extracellular space] | several | - | - | -
Deoxyadenosine transport via diffusion (extracellular to periplasm) | Deoxyadenosine [extracellular space] <=> Deoxyadenosine [periplasm] | several | - | - | -
Deoxycytidine transport via diffusion (extracellular to periplasm) | Deoxycytidine [extracellular space] <=> Deoxycytidine [periplasm] | several | - | - | -
Deoxyuridine transport via diffusion (extracellular to periplasm) | Deoxyuridine [extracellular space] <=> Deoxyuridine [periplasm] | several | - | - | -
Fe-enterobactin transport via ton system (extracellular) | Fe-enterobactin [extracellular space] + H+ [periplasm] => H+ [cytosol] + Fe-enterobactin [periplasm] | several | - | - | -
Salmochelin S4 Fe III transport via ton system extracellular | H+ [periplasm] + Salmochelin-S4-Fe-III [extracellular space] => H+ [cytosol] + Salmochelin-S4-Fe-III [periplasm] | several | - | - | -

Subsystem: Transport, Outer Membrane